Quorum sensing - Mesorhizobium jarvisii
KEGG pathway mjr02024
Organism: Mesorhizobium jarvisii (Prokaryotes > Bacteria > Alphaproteobacteria > Mesorhizobium)
Genes are placed on KEGG's reference pathway by orthology. The organism may not use every step.
Class: Cellular Processes > Cellular community - prokaryotes

Quorum sensing (QS) is a regulatory system that allows bacteria to share information about cell density and adjust gene expression accordingly. All QS bacteria produce and release chemical signal molecules called autoinducers (AIs) that increase in concentration as a function of cell density. The most commonly studied AIs belong to one of the following three categories: acylated homoserine lactones, also referred to as AI-1, used by Gram-negative bacteria; peptide signals, used by Gram-positive bacteria; and AI-2, used by both Gram-negative and Gram-positive bacteria. QS can be divided into at least 4 steps: production of AIs by the bacterial cell; release of AIs, either actively or passively, into the surrounding environment; recognition of AIs by specific receptors; and leading to changes in gene regulation once they exceed a threshold concentration. The processes controlled by QS include virulence, competence, conjugation, antibiotic production, motility, sporulation, and biofilm formation.

[Interactions and regulation (reference wiring, genes placed by orthology)]
  EB229_34195 [bjaI]/EB229_34600 [bjaI] is linked to EB229_34200 [bjaR1]/EB229_34595 [bjaR1] via N-(4-Coumaroyl)-L-homoserine lactone.
  EB229_34200 [bjaR1]/EB229_34595 [bjaR1] induces expression of EB229_34195 [bjaI]/EB229_34600 [bjaI].
  EB229_31375 [traI] is linked to EB229_32390 [traR] via N-(3-Oxooctanoyl)homoserine lactone.
  EB229_32390 [traR] induces expression of EB229_31375 [traI] and trbB group (trbB, trbJ, trbL, trbG, EB229_31315 [trbC], EB229_31460 [trbC], EB229_34640 [trbC], EB229_31310 [trbD], EB229_34645 [trbD], EB229_31305 [trbE], EB229_34650 [trbE], EB229_31290 [trbF], EB229_34670 [trbF], EB229_31280 [trbI], EB229_34680 [trbI]).
  EB229_23180 [crp]/EB229_26995 [crp] induces expression of EB229_09020 [zur].

[Genes]
  EB229_23240: RNA chaperone Hfq [K03666]
  EB229_02430: 3-deoxy-7-phosphoheptulonate synthase [K01626; EC 2.5.1.54]
  EB229_21460: 3-deoxy-7-phosphoheptulonate synthase class II [K01626; EC 2.5.1.54]
  EB229_19350: PhzF family phenazine biosynthesis protein [K06998; EC 5.3.3.17]
  EB229_09540: DNA-binding response regulator [K07667]
  EB229_34195: GNAT family N-acetyltransferase [K18096; EC 2.3.1.228, 2.3.1.229, 2.3.1.-]
  EB229_34600: GNAT family N-acetyltransferase [K18096; EC 2.3.1.228, 2.3.1.229, 2.3.1.-]
  EB229_34200: LuxR family transcriptional regulator [K18098]
  EB229_34595: LuxR family transcriptional regulator [K18098]
  EB229_31375: conjugal transfer protein TraI [K22955; EC 2.3.1.184]
  EB229_32390: LuxR family transcriptional regulator [K19732]
  trbB (EB229_31320): P-type conjugative transfer ATPase TrbB [K20527; EC 7.4.2.8]
  trbB (EB229_34635): P-type conjugative transfer ATPase TrbB [K20527; EC 7.4.2.8]
  EB229_31315: conjugal transfer protein TrbC [K20528]
  EB229_31460: pilin major subunit VirB2 [K20528]
  EB229_34640: conjugal transfer protein TrbC [K20528]
  EB229_31310: conjugal transfer protein [K20529]
  EB229_34645: conjugal transfer protein [K20529]
  EB229_31305: conjugal transfer protein TrbE [K20530; EC 7.4.2.8]
  EB229_34650: conjugal transfer protein TrbE [K20530; EC 7.4.2.8]
  trbJ (EB229_31300): P-type conjugative transfer protein TrbJ [K20266]
  trbJ (EB229_34655): P-type conjugative transfer protein TrbJ [K20266]
  trbL (EB229_31295): P-type conjugative transfer protein TrbL [K07344]
  trbL (EB229_34665): P-type conjugative transfer protein TrbL [K07344]
  EB229_31290: conjugal transfer protein TrbF [K20531]
  EB229_34670: conjugal transfer protein TrbF [K20531]
  trbG (EB229_31285): P-type conjugative transfer protein TrbG [K20532]
  trbG (EB229_34675): P-type conjugative transfer protein TrbG [K20532]
  EB229_31280: TrbI/VirB10 family protein [K20533]
  EB229_34680: TrbI/VirB10 family protein [K20533]
  EB229_00745: extracellular solute-binding protein [K02055]
  EB229_03325: ABC transporter substrate-binding protein [K02055]
  EB229_09735: ABC transporter substrate-binding protein [K02055]
  EB229_10205: extracellular solute-binding protein [K02055]
  EB229_13645: extracellular solute-binding protein [K02055]
  EB229_16565: ABC transporter substrate-binding protein [K02055]
  EB229_25465: extracellular solute-binding protein [K02055]
  EB229_27960: ABC transporter substrate-binding protein [K02055]
  EB229_30265: extracellular solute-binding protein [K02055]
  EB229_00730: ABC transporter permease [K02053]
  EB229_03340: ABC transporter permease [K02053]
  EB229_09745: ABC transporter permease [K02053]
  EB229_10215: ABC transporter permease [K02053]
  EB229_13605: ABC transporter permease [K02053]
  EB229_16555: ABC transporter permease [K02053]
  EB229_25475: ABC transporter permease [K02053]
  EB229_27950: ABC transporter permease [K02053]
  EB229_00735: ABC transporter permease [K02054]
  EB229_03335: ABC transporter permease [K02054]
  EB229_09740: ABC transporter permease subunit [K02054]
  EB229_10210: ABC transporter permease [K02054]
  EB229_13600: ABC transporter permease [K02054]
  EB229_16560: ABC transporter permease [K02054]
  EB229_25470: ABC transporter permease [K02054]
  EB229_27955: ABC transporter permease [K02054]
  EB229_00740: ABC transporter ATP-binding protein [K02052]
  EB229_03330: ABC transporter ATP-binding protein [K02052]
  EB229_09750: ABC transporter ATP-binding protein [K02052]
  EB229_10220: ABC transporter ATP-binding protein [K02052]
  EB229_13595: ABC transporter ATP-binding protein [K02052]
  EB229_16570: ABC transporter ATP-binding protein [K02052]
  EB229_25460: ABC transporter ATP-binding protein [K02052]
  EB229_27965: ABC transporter ATP-binding protein [K02052]
  EB229_01445: ABC transporter permease [K01999]
  EB229_02940: ABC transporter substrate-binding protein [K01999]
  EB229_03385: ABC transporter substrate-binding protein [K01999]
  EB229_06345: branched-chain amino acid ABC transporter substrate-binding protein [K01999]
  EB229_13560: ABC transporter substrate-binding protein [K01999]
  EB229_13705: ABC transporter substrate-binding protein [K01999]
  EB229_15630: twin-arginine translocation signal domain-containing protein [K01999]
  EB229_15670: ABC transporter substrate-binding protein [K01999]
  EB229_24545: ABC transporter substrate-binding protein [K01999]
  EB229_27790: branched-chain amino acid ABC transporter substrate-binding protein [K01999]
  EB229_30205: ABC transporter substrate-binding protein [K01999]
  EB229_30290: amino acid ABC transporter substrate-binding protein [K01999]
  EB229_31005: ABC transporter substrate-binding protein [K01999]
  EB229_01455: branched-chain amino acid ABC transporter permease [K01997]
  EB229_01660: branched-chain amino acid ABC transporter permease [K01997]
  EB229_02950: branched-chain amino acid ABC transporter permease [K01997]
  EB229_03370: branched-chain amino acid ABC transporter permease [K01997]
  EB229_06320: branched-chain amino acid ABC transporter permease [K01997]
  EB229_13575: branched-chain amino acid ABC transporter permease [K01997]
  EB229_13715: branched-chain amino acid ABC transporter permease [K01997]
  EB229_15645: branched-chain amino acid ABC transporter permease [K01997]
  EB229_15685: branched-chain amino acid ABC transporter permease [K01997]
  EB229_30220: branched-chain amino acid ABC transporter permease [K01997]
  EB229_30330: branched-chain amino acid ABC transporter permease [K01997]
  EB229_31000: branched-chain amino acid ABC transporter permease [K01997]
  EB229_01450: branched-chain amino acid ABC transporter permease [K01998]
  EB229_02955: branched-chain amino acid ABC transporter permease [K01998]
  EB229_03365: branched-chain amino acid ABC transporter permease [K01998]
  livM (EB229_06325): high-affinity branched-chain amino acid ABC transporter permease LivM [K01998]
  EB229_13580: branched-chain amino acid ABC transporter permease [K01998]
  EB229_13710: branched-chain amino acid ABC transporter permease [K01998]
  EB229_15650: branched-chain amino acid ABC transporter permease [K01998]
  EB229_15690: branched-chain amino acid ABC transporter permease [K01998]
  EB229_30225: branched-chain amino acid ABC transporter permease [K01998]
  EB229_30335: branched-chain amino acid ABC transporter permease [K01998]
  EB229_30995: branched-chain amino acid ABC transporter permease [K01998]
  EB229_01460: ABC transporter ATP-binding protein [K01995]
  EB229_02960: ABC transporter ATP-binding protein [K01995]
  EB229_03380: ABC transporter ATP-binding protein [K01995]
  EB229_06330: ATP-binding cassette domain-containing protein [K01995]
  EB229_13565: ABC transporter ATP-binding protein [K01995]
  EB229_13725: ABC transporter ATP-binding protein [K01995]
  EB229_15635: ABC transporter ATP-binding protein [K01995]
  EB229_15675: ABC transporter ATP-binding protein [K01995]
  EB229_30210: ABC transporter ATP-binding protein [K01995]
  EB229_30320: ABC transporter ATP-binding protein [K01995]
  EB229_30990: ABC transporter ATP-binding protein [K01995]
  EB229_01440: ABC transporter ATP-binding protein [K01996]
  EB229_02965: ABC transporter ATP-binding protein [K01996]
  EB229_03375: ABC transporter ATP-binding protein [K01996]
  EB229_06335: ABC transporter ATP-binding protein [K01996]
  EB229_13570: ABC transporter ATP-binding protein [K01996]
  EB229_13720: ABC transporter ATP-binding protein [K01996]
  EB229_15640: ABC transporter ATP-binding protein [K01996]
  EB229_15680: ABC transporter ATP-binding protein [K01996]
  EB229_30215: ABC transporter ATP-binding protein [K01996]
  EB229_30325: ABC transporter ATP-binding protein [K01996]
  EB229_30985: ABC transporter ATP-binding protein [K01996]
  EB229_00595: long-chain-fatty-acid--CoA ligase [K01897; EC 6.2.1.3]
  EB229_13910: response regulator [K13815]
  EB229_23180: Crp/Fnr family transcriptional regulator [K10914]
  EB229_26995: Crp/Fnr family transcriptional regulator [K10914]
  EB229_09020: transcriptional repressor [K09823]
  ribD (EB229_25635): bifunctional diaminohydroxyphosphoribosylaminopyrimidine deaminase/5-amino-6-(5-phosphoribosylamino)uracil reductase RibD [K11752; EC 3.5.4.26, 1.1.1.193]
  EB229_21865: DMT family transporter [K09936]
  EB229_28310: peptide ABC transporter substrate-binding protein [K15580]
  EB229_28305: ABC transporter permease subunit [K15581]
  EB229_28300: ABC transporter permease subunit [K15582]
  EB229_28295: ABC transporter ATP-binding protein [K10823, K15583]
  EB229_31865: peptidase domain-containing ABC transporter [K20344]
  EB229_14730: HlyD family efflux transporter periplasmic adaptor subunit [K20345]
  EB229_31860: HlyD family efflux transporter periplasmic adaptor subunit [K20345]
  EB229_00260: ABC transporter substrate-binding protein [K02035]
  EB229_01870: ABC transporter substrate-binding protein [K02035]
  EB229_01890: twin-arginine translocation signal domain-containing protein [K02035]
  EB229_04220: ABC transporter substrate-binding protein [K02035]
  EB229_08665: ABC transporter substrate-binding protein [K02035]
  EB229_13385: ABC transporter substrate-binding protein [K02035]
  EB229_18295: ABC transporter substrate-binding protein [K02035]
  EB229_20150: ABC transporter substrate-binding protein [K02035]
  EB229_22630: ABC transporter substrate-binding protein [K02035]
  EB229_22965: ABC transporter substrate-binding protein [K02035]
  EB229_26160: ABC transporter substrate-binding protein [K02035]
  EB229_29570: ABC transporter substrate-binding protein [K02035]
  EB229_29980: ABC transporter substrate-binding protein [K02035]
  EB229_30765: ABC transporter substrate-binding protein [K02035]
  EB229_32485: ABC transporter substrate-binding protein [K02035]
  EB229_32625: ABC transporter substrate-binding protein [K02035]
  EB229_33255: ABC transporter substrate-binding protein [K02035]
  EB229_00255: ABC transporter permease [K02033]
  EB229_01875: ABC transporter permease [K02033]
  EB229_08660: ABC transporter permease [K02033]
  EB229_13380: ABC transporter permease [K02033]
  EB229_18300: ABC transporter permease [K02033]
  EB229_20145: ABC transporter permease [K02033]
  EB229_22640: ABC transporter permease [K02033]
  EB229_29575: ABC transporter permease [K02033]
  EB229_29985: ABC transporter permease [K02033]
  EB229_32620: ABC transporter permease [K02033]
  EB229_33240: ABC transporter permease [K02033]
  EB229_00250: ABC transporter permease [K02034]
  EB229_01880: ABC transporter permease [K02034]
  EB229_08655: ABC transporter permease [K02034]
  EB229_13375: ABC transporter permease [K02034]
  EB229_18305: ABC transporter permease [K02034]
  EB229_20140: ABC transporter permease [K02034]
  EB229_22635: ABC transporter permease [K02034]
  EB229_29580: ABC transporter permease [K02034]
  EB229_29990: ABC transporter permease [K02034]
  EB229_32615: ABC transporter permease [K02034]
  EB229_33235: ABC transporter permease [K02034]
  EB229_00245: ABC transporter ATP-binding protein [K02031]
  EB229_01885: ABC transporter ATP-binding protein [K02031, K02032]
  EB229_08650: ATP-binding cassette domain-containing protein [K02031]
  EB229_13370: ABC transporter ATP-binding protein [K02031, K02032]
  EB229_18310: ABC transporter ATP-binding protein [K02031, K02032]
  EB229_20135: ABC transporter ATP-binding protein [K02031, K02032]
  EB229_22645: ABC transporter ATP-binding protein [K02031]
  EB229_29585: ABC transporter ATP-binding protein [K02031, K02032]
  EB229_29995: ABC transporter ATP-binding protein [K02031, K02032]
  EB229_32610: ABC transporter ATP-binding protein [K02031, K02032]
  EB229_33250: ABC transporter ATP-binding protein [K02031]
  EB229_00240: ABC transporter ATP-binding protein [K02032]
  EB229_08645: ABC transporter ATP-binding protein [K02032]
  EB229_22650: dipeptide ABC transporter ATP-binding protein [K02032]
  EB229_33245: ABC transporter ATP-binding protein [K02032]
  EB229_08615: tagatose-bisphosphate aldolase [K01635; EC 4.1.2.40]
  yidC (EB229_03270): membrane protein insertase YidC [K03217]
  EB229_20635: protein translocase subunit SecDF [K12257]
  secE (EB229_23780): preprotein translocase subunit SecE [K03073]
  secG (EB229_22590): preprotein translocase subunit SecG [K03075]
  secY (EB229_23600): preprotein translocase subunit SecY [K03076]
  yajC (EB229_20630): preprotein translocase subunit YajC [K03210]
  secA (EB229_08335): preprotein translocase subunit SecA [K03070; EC 7.4.2.8]
  ftsY (EB229_05140): signal recognition particle-docking protein FtsY [K03110]
  secB (EB229_04215): protein-export chaperone SecB [K03071]
  EB229_04935: signal recognition particle protein [K03106; EC 3.6.5.4]

[Compounds on the reference map, across all species]
Oxygen; Orthophosphate; Sulfate; Succinate semialdehyde; 4-Aminobutanoate; L-Noradrenaline; L-Adrenaline; L-Fucose; N-Butyryl-L-homoserine lactone; N-(3-Oxooctanoyl)homoserine lactone; N-Heptanoylhomoserine lactone; N-(3-Hydroxy-7-cis-tetradecenoyl)homoserine lactone; 2-Heptyl-3-hydroxy-quinolone; AI-2; 3',5'-Cyclic diGMP; CAI-1; N-Acyl-L-homoserine lactone; cis-11-Methyl-2-dodecenoic acid; 2-Heptyl-4(1H)-quinolone; N-(4-Coumaroyl)-L-homoserine lactone; (4S)-4-Hydroxy-5-phosphooxypentane-2,3-dione; N-(3-Hydroxybutanoyl)-L-homoserine lactone; N-Hexanoyl-L-homoserine lactone; N-(3-Oxohexanoyl)-L-homoserine lactone; N-Octanoyl-L-homoserine lactone; N-3-Hydroxyoctanoyl-L-homoserine lactone; N-3-Oxo-dodecanoyl-L-homoserine lactone; cis-2-Dodecenoic acid; AIP-1; CSP; CSP; Blp; SHP2; SHP3; cCF10; iCF10; cAD1; iAD1; ComX pheromone; PhrA pentapeptide; PhrC pentapeptide; PhrE pentapeptide; PhrF pentapeptide; PhrG pentapeptide; PhrH pentapeptide; PhrK pentapeptide; NprX peptide; PapR peptide; AIP-2; AIP-3; AIP-4; AgrD peptide; AgrD1 peptide; GBAP; R-THMF

[Related pathways]
  Flagellar assembly
